Organism: Avicennia marina
Source: MapMan bin assignment (PLAZA 5.0)

Ribonucleoside-diphosphate reductase heterodimer (4):
MSTRG.23293 MSTRG.24097 MSTRG.24758 MSTRG.2516

Thymidylate synthase (2):
MSTRG.22310, MSTRG.24279

MapMan bin: Nucleotide metabolism > deoxynucleotides > biosynthesis
Identifier: 6.3.1
Parent bin: Nucleotide metabolism > deoxynucleotides
Child terms with annotated genes: Nucleotide metabolism > deoxynucleotides > biosynthesis > ribonucleoside-diphosphate reductase heterodimer (4); Nucleotide metabolism > deoxynucleotides > biosynthesis > thymidylate synthase (2)
